# Biosynthesis of various alkaloids - Pseudomonas fluorescens SBW25
KEGG pathway pfs00996
Organism: Pseudomonas fluorescens SBW25 (Prokaryotes > Bacteria > other Gammaproteobacteria > Pseudomonas)
Genes are placed on KEGG's reference pathway by orthology. The organism may not use every step.
Class: Metabolism > Biosynthesis of other secondary metabolites

Reactions:
* Feruloyl-CoA => 4-Hydroxy-3-methoxyphenyl-beta-hydroxypropanoyl-CoA. Feruloyl-CoA + H2O <=> 4-Hydroxy-3-methoxyphenyl-beta-hydroxypropanoyl-CoA (R05772, EC 4.1.2.61). Catalysed by feruloyl-CoA hydratase/lyase: PFLU_3300.
* 4-Hydroxy-3-methoxyphenyl-beta-hydroxypropanoyl-CoA <=> 4-Hydroxy-3-methoxy-benzaldehyde + Acetyl-CoA (R05773, EC 4.1.2.61). Catalysed by feruloyl-CoA hydratase/lyase: PFLU_3300.
